Organism: Massilia cavernae. Proteins placed by automatic annotation (unreviewed entries).

Sub-pathway: sn-glycerol 3-phosphate from glycerol
Step 1 of 1: glycerol kinase (EC 2.7.1.30). Genes: glpK (D3872_22920, A0A418XA98)
  glycerol + ATP = sn-glycerol 3-phosphate + ADP + H(+) [RHEA:21644]

Pathway: glycerol degradation via glycerol kinase pathway (polyol metabolism) in Massilia cavernae.
